IMP biosynthesis via salvage pathway in Alginatibacterium sediminis

Class: Purine metabolism. Proteins placed by automatic annotation (unreviewed entries).

Sub-pathway: IMP from hypoxanthine
Step 1 of 1: hypoxanthine phosphoribosyltransferase (EC 2.4.2.8). Genes: hpt (DBZ36_15950, A0A420E9L7)
  GMP + diphosphate = guanine + 5-phospho-alpha-D-ribose 1-diphosphate [RHEA:25424]
  IMP + diphosphate = hypoxanthine + 5-phospho-alpha-D-ribose 1-diphosphate [RHEA:17973]
